Polypeptide chain elongation in Salinihabitans flavidus

Class: Protein biosynthesis. Proteins placed by automatic annotation (unreviewed entries).

Other members. Genes: efp (SAMN04490248_10492, A0A1H8P0S3)
